L-histidine degradation into L-glutamate in Peribacillus muralis

Class: Amino-acid degradation. Proteins placed by automatic annotation (unreviewed entries).

Sub-pathway: N-formimidoyl-L-glutamate from L-histidine
Step 1 of 3: histidine ammonia-lyase (EC 4.3.1.3). Genes: hutH (ABE28_001705, A0A1B3XIK9), ABE28_010545 (A0A1B3XNP7)
  L-histidine = trans-urocanate + NH4(+) [RHEA:21232]
Step 2 of 3: urocanate hydratase (EC 4.2.1.49). Genes: hutU (ABE28_010525, A0A1B3XNJ2)
  4-imidazolone-5-propanoate = trans-urocanate + H2O [RHEA:13101]
Step 3 of 3: imidazolonepropionase (EC 3.5.2.7). Genes: hutI (ABE28_010530, A0A1B3XNJ6)
  4-imidazolone-5-propanoate + H2O = N-formimidoyl-L-glutamate [RHEA:23660]

Sub-pathway: L-glutamate from N-formimidoyl-L-glutamate (hydrolase route)
Step 1 of 1: formimidoylglutamase (EC 3.5.3.8). Genes: hutG (ABE28_010600, A0A1B3XNJ8)
  N-formimidoyl-L-glutamate + H2O = formamide + L-glutamate [RHEA:22492]
